MapMan bin: Secondary metabolism > terpenoids > isoprenyl diphosphate biosynthesis
Species: Glycine max
Database: MapMan bin assignment (PLAZA 5.0)
Identifier: 9.1.3
Parent bin: Secondary metabolism > terpenoids
Child terms with annotated genes: Secondary metabolism > terpenoids > isoprenyl diphosphate biosynthesis > geranyl diphosphate synthase complex (4); Secondary metabolism > terpenoids > isoprenyl diphosphate biosynthesis > farnesyl diphosphate synthase (2); Secondary metabolism > terpenoids > isoprenyl diphosphate biosynthesis > isoprenyl diphosphate synthase (IDS) (5)

Secondary metabolism > terpenoids > isoprenyl diphosphate biosynthesis > geranyl diphosphate synthase complex (4):
LOC100778289, LOC100782362, LOC100785539, LOC100788186

Secondary metabolism > terpenoids > isoprenyl diphosphate biosynthesis > farnesyl diphosphate synthase (2):
- LOC100782137 (farnesyl pyrophosphate synthase 1-like)
- LOC100802347 (farnesyl pyrophosphate synthase 1)

Secondary metabolism > terpenoids > isoprenyl diphosphate biosynthesis > isoprenyl diphosphate synthase (IDS) (5):
LOC100778289, LOC100788186, LOC100782362, LOC100785539, LOC100798663
